A KEGG organism pathway
Organism: Myotis daubentonii (Daubenton's bat) (Eukaryotes > Animals > Mammals > Chiroptera)
Derived from the reference map by orthology, which does not show that the pathway is active here.

Interactions and regulation (reference wiring, genes placed by orthology):
  Key: -> activation, -| inhibition, => induced expression, =| repressed expression, --- binding, -+- dissociation, ..> indirect effect, -/- lost interaction, ... state change.
  PTEN -/- Phosphatidylinositol-3,4,5-trisphosphate
  EGF -> EGFR
  EGFR -> PIK3CB group (PIK3CB, PIK3CA, PIK3CD, PIK3R3, PIK3R1, PIK3R2); GRB2
  GRB2 -> SOS1/SOS2
  SOS1/SOS2 -> HRAS/KRAS/NRAS
  HRAS/KRAS/NRAS -> BRAF/RAF1/ARAF
  BRAF/RAF1/ARAF -> MAP2K1/MAP2K2 (phosphorylation)
  MAP2K1/MAP2K2 -> MAPK1/MAPK3 (phosphorylation)
  MAPK1/MAPK3 -> ELK1 (phosphorylation)
  PIK3CB group is linked to PDPK1 and ILK via Phosphatidylinositol-3,4,5-trisphosphate
  ILK -> AKT2 group (AKT2, AKT3, AKT1, 132234607 [AKT]) (phosphorylation)
  AKT2 group -| CASP9; BAD; FOXO3 (phosphorylation)
  PDPK1 -> AKT2 group (phosphorylation)
  KRAS -> BRAF/RAF1/ARAF
  the complex of AXIN1/AXIN2 + GSK3B + APC/APC2 -/- CTNNB1
  CTNNB1 -> TCF7 group (TCF7, TCF7L1, TCF7L2, LEF1)
  TCF7 group => MYC; CCND1
  TP53 -/- CDKN1A; GADD45G/GADD45A/GADD45B; BAX; BAK1; DDB2; POLK

Genes:
  PIK3CB (132215517): phosphatidylinositol 4,5-bisphosphate 3-kinase catalytic subunit beta isoform isoform X1 [K00922; EC 2.7.1.153]
  PIK3CA (132230128): phosphatidylinositol 4,5-bisphosphate 3-kinase catalytic subunit alpha isoform isoform X1 [K00922; EC 2.7.1.153]
  PIK3CD (132231710): phosphatidylinositol 4,5-bisphosphate 3-kinase catalytic subunit delta isoform isoform X1 [K00922; EC 2.7.1.153]
  PTEN (132214965): phosphatidylinositol 3,4,5-trisphosphate 3-phosphatase and dual-specificity protein phosphatase PTEN isoform X1 [K01110; EC 3.1.3.16, 3.1.3.48, 3.1.3.67]
  APC (132233350): adenomatosis polyposis coli protein [K02085]
  APC2 (132235263): adenomatosis polyposis coli protein [K02085]
  CTNNB1 (132215742): catenin beta-1 isoform X1 [K02105]
  AXIN1 (132232839): axin 1 [K02157]
  BAD (132241476): bcl2-associated agonist of cell death isoform X1 [K02158]
  BAX (132216620): apoptosis regulator BAX [K02159]
  TCF7 (132235660): transcription factor 7 isoform X1 [K02620]
  PIK3R3 (132231240): phosphatidylinositol 3-kinase regulatory subunit gamma isoform X1 [K02649]
  PIK3R1 (132233575): phosphatidylinositol 3-kinase regulatory subunit alpha isoform X1 [K02649]
  PIK3R2 (132234815): phosphatidylinositol 3-kinase regulatory subunit beta [K02649]
  HRAS (132241831): GTPase HRas isoform X1 [K02833]
  GSK3B (132230375): glycogen synthase kinase-3 beta isoform X1 [K03083; EC 2.7.11.26]
  SOS1 (132213451): son of sevenless homolog 1 isoform X1 [K03099]
  SOS2 (132234986): son of sevenless homolog 2 isoform X1 [K03099]
  POLK (132233524): DNA polymerase kappa [K03511; EC 2.7.7.7]
  EGF (132214841): pro-epidermal growth factor isoform X1 [K04357]
  EGFR (132211195): epidermal growth factor receptor isoform X1 [K04361; EC 2.7.10.1]
  GRB2 (132219091): growth factor receptor-bound protein 2 isoform X1 [K04364]
  BRAF (132242840): serine/threonine-protein kinase B-raf isoform X1 [K04365; EC 2.7.11.1]
  RAF1 (132215436): RAF proto-oncogene serine/threonine-protein kinase isoform X1 [K04366; EC 2.7.11.1]
  MAP2K1 (132235370): dual specificity mitogen-activated protein kinase kinase 1 [K04368; EC 2.7.12.2]
  MAP2K2 (132235183): dual specificity mitogen-activated protein kinase kinase 2 isoform X1 [K04369; EC 2.7.12.2]
  MAPK1 (132222289): mitogen-activated protein kinase 1 [K04371; EC 2.7.11.24]
  MAPK3 (132232782): mitogen-activated protein kinase 3 [K04371; EC 2.7.11.24]
  ELK1 (132224555): ETS domain-containing protein Elk-1 isoform X1 [K04375]
  MYC (132219747): myc proto-oncogene protein [K04377]
  AXIN2 (132218613): axin 2 [K04385]
  CASP9 (132231654): caspase-9 [K04399; EC 3.4.22.62]
  GADD45G (132211797): growth arrest and DNA damage-inducible protein GADD45 gamma [K04402]
  GADD45A (132230960): growth arrest and DNA damage-inducible protein GADD45 alpha isoform X1 [K04402]
  GADD45B (132235230): growth arrest and DNA damage-inducible protein GADD45 beta [K04402]
  TP53 (132218058): cellular tumor antigen p53 isoform X1 [K04451]
  AKT2 (132216889): RAC-beta serine/threonine-protein kinase [K04456; EC 2.7.11.1]
  AKT3 (132222407): RAC-gamma serine/threonine-protein kinase isoform X1 [K04456; EC 2.7.11.1]
  AKT1 (132228444): LOW QUALITY PROTEIN: RAC-alpha serine/threonine-protein kinase [K04456; EC 2.7.11.1]
  132234607: RAC serine/threonine-protein kinase [K04456; EC 2.7.11.1]
  TCF7L1 (132213149): transcription factor 7-like 1 isoform X1 [K04490]
  TCF7L2 (132214342): transcription factor 7-like 2 isoform X1 [K04491]
  LEF1 (132214590): lymphoid enhancer-binding factor 1 isoform X1 [K04492]
  CCND1 (132241301): G1/S-specific cyclin-D1 isoform X1 [K04503]
  ERBB2 (132218945): receptor tyrosine-protein kinase erbB-2 isoform X1 [K05083; EC 2.7.10.1]
  CDH1 (132217424): cadherin-1 isoform X1 [K05689]
  CTNNA2 (132213161): catenin alpha-2 isoform X1 [K05691]
  CTNNA3 (132214917): catenin alpha-3 [K05691]
  CTNNA1 (132235696): catenin alpha-1 [K05691]
  ILK (132240917): integrin-linked protein kinase [K06272; EC 2.7.11.1]
  PDPK1 (132232956): LOW QUALITY PROTEIN: 3-phosphoinositide-dependent protein kinase 1 [K06276; EC 2.7.11.1]
  CDKN1A (132237414): cyclin-dependent kinase inhibitor 1 [K06625]
  KRAS (132227384): GTPase KRas isoform X1 [K07827]
  NRAS (132221210): GTPase NRas [K07828]
  MLH1 (132215665): DNA mismatch repair protein MLH1 [K08734]
  ARAF (132224643): serine/threonine-protein kinase A-Raf isoform X1 [K08845; EC 2.7.11.1]
  FOXO3 (132237018): forkhead box protein O3 [K09408]
  DDB2 (132241202): DNA damage-binding protein 2 [K10140]
  BAK1 (132237459): Bcl-2 homologous antagonist/killer [K14021]

The pathway described above: Endometrial cancer - Myotis daubentonii (Daubenton's bat)
KEGG pathway mdt05213
Class: Human Diseases > Cancer: specific types

Endometrial cancer (EC) is the most common gynaecological malignancy and the fourth most common malignancy in women in the developed world after breast, colorectal and lung cancer. Two types of endometrial carcinoma are distinguished with respect to biology and clinical course. Type-I carcinoma is related to hyperestrogenism by association with endometrial hyperplasia, frequent expression of estrogen and progesterone receptors and younger age, whereas type-II carcinoma is unrelated to estrogen, associated with atrophic endometrium, frequent lack of estrogen and progesterone receptors and older age. The morphologic differences in these cancers are mirrored in their molecular genetic profile with type I showing defects in DNA-mismatch repair and mutations in PTEN, K-ras, and beta-catenin, and type II showing aneuploidy, p53 mutations, and her2/neu amplification.
